MapMan bin: Chromatin organisation > nucleosome remodeling > INO80 chromatin remodeling complex > component IES6
Species: Solanum tuberosum
Database: MapMan bin assignment (PLAZA 5.0)
Identifier: 12.4.3.4
Parent bin: Chromatin organisation > nucleosome remodeling > INO80 chromatin remodeling complex

Genes assigned to this bin (1):
- LOC102580479 (chromatin-remodeling complex subunit ies6)
